Glycerophospholipid metabolism - Nostocales cyanobacterium HT-58-2
KEGG pathway ncn00564
Organism: Nostocales cyanobacterium HT-58-2 (Prokaryotes > Bacteria > Cyanobacteriota > unclassified Nostocales)
Genes are placed on KEGG's reference pathway by orthology. The organism may not use every step.
Class: Metabolism > Lipid metabolism

Reactions
  Phosphatidate => CDP-diacylglycerol. CTP + Phosphatidate <=> Diphosphate + CDP-diacylglycerol (R01799, EC 2.7.7.41). Catalysed by phosphatidate cytidylyltransferase: BZZ01_25065.
  1,2-Diacyl-sn-glycerol => Phosphatidate. ATP + 1,2-Diacyl-sn-glycerol <=> ADP + Phosphatidate (R02240, EC 2.7.1.107). Catalysed by diacylglycerol kinase (ATP): BZZ01_31380.
  sn-Glycero-3-phosphocholine => sn-Glycerol 3-phosphate + Choline. sn-Glycero-3-phosphocholine + H2O <=> Choline + sn-Glycerol 3-phosphate (R01030, EC 3.1.4.46). Catalysed by glycerophosphoryl diester phosphodiesterase: BZZ01_05560.
  sn-Glycerol 3-phosphate <=> Glycerone phosphate. sn-Glycerol 3-phosphate + NAD+ <=> Glycerone phosphate + NADH + H+ (R00842, EC 1.1.1.94). Catalysed by glycerol-3-phosphate dehydrogenase (NAD(P)+): BZZ01_02020.
  1-Acyl-sn-glycerol 3-phosphate => Phosphatidate. Phosphatidate + CoA <=> 1-Acyl-sn-glycerol 3-phosphate + Acyl-CoA (R02241, EC 2.3.1.51). Catalysed by 1-acyl-sn-glycerol-3-phosphate acyltransferase: BZZ01_27955.
  sn-Glycerol 3-phosphate <=> Glycerone phosphate. sn-Glycerol 3-phosphate + NADP+ <=> Glycerone phosphate + NADPH + H+ (R00844, EC 1.1.1.94). Catalysed by glycerol-3-phosphate dehydrogenase (NAD(P)+): BZZ01_02020.
  sn-Glycerol 3-phosphate <=> Glycerone phosphate. sn-Glycerol 3-phosphate + FAD <=> Glycerone phosphate + FADH2 (R00848, EC 1.1.5.3). Catalysed by glycerol-3-phosphate dehydrogenase: BZZ01_11855.
  sn-Glycerol 3-phosphate => 1-Acyl-sn-glycerol 3-phosphate. Acyl phosphate + sn-Glycerol 3-phosphate <=> 1-Acyl-sn-glycerol 3-phosphate + Orthophosphate (R12241, EC 2.3.1.275). Catalysed by acyl phosphate:glycerol-3-phosphate acyltransferase: BZZ01_22270.
  sn-Glycero-3-phosphoethanolamine => Ethanolamine + sn-Glycerol 3-phosphate. sn-Glycero-3-phosphoethanolamine + H2O <=> Ethanolamine + sn-Glycerol 3-phosphate (R01470, EC 3.1.4.46). Catalysed by glycerophosphoryl diester phosphodiesterase: BZZ01_05560.
  CDP-diacylglycerol => Phosphatidylglycerophosphate. CDP-diacylglycerol + sn-Glycerol 3-phosphate <=> CMP + Phosphatidylglycerophosphate (R01801, EC 2.7.8.5). Catalysed by CDP-diacylglycerol---glycerol-3-phosphate 3-phosphatidyltransferase: BZZ01_02300.
  Phosphatidylglycerophosphate => Phosphatidylglycerol. Phosphatidylglycerophosphate + H2O <=> Phosphatidylglycerol + Orthophosphate (R02029, EC 3.1.3.27). Catalysed by phosphatidylglycerophosphatase: BZZ01_00860.
